L-threonine biosynthesis in Devosia soli

Class: Amino-acid biosynthesis. Proteins placed by automatic annotation (unreviewed entries).

Sub-pathway: L-threonine from L-aspartate
Step 1 of 5: aspartate kinase (EC 2.7.2.4). Genes: GGR20_003176 (A0A7W6NDA2)
  L-aspartate + ATP = 4-phospho-L-aspartate + ADP [RHEA:23776]
Step 2 of 5: aspartate-semialdehyde dehydrogenase (EC 1.2.1.11). Genes: asd (GGR20_002113, A0A7W6IMT1)
  L-aspartate 4-semialdehyde + phosphate + NADP(+) = 4-phospho-L-aspartate + NADPH + H(+) [RHEA:24284]
Step 5 of 5: threonine synthase (EC 4.2.3.1). Genes: GGR20_002913 (A0A7W6IQD5)
  O-phospho-L-homoserine + H2O = L-threonine + phosphate [RHEA:10840]

Not placed at a step:
Other members. Genes: GGR20_000368 (A0A7W6IJM0)
